DUMP biosynthesis in Tunturiibacter empetritectus

Class: Pyrimidine metabolism. Proteins placed by automatic annotation (unreviewed entries).

Sub-pathway: dUMP from dCTP (dUTP route)
Step 1 of 2: dCTP deaminase (EC 3.5.4.13). Genes: dcd (HDF08_002873, A0A852VHV7)
  dCTP + H2O + H(+) = dUTP + NH4(+) [RHEA:22680]
